Path2Models BMID000000140638: Styrene degradation
Organism: Nematostella vectensis
4 reactions and 4 genes.
The model assigns no subsystems; reactions are grouped by the KEGG pathway of their KEGG reaction, so a group may be only a fragment of its pathway. Arrows are two-way because the pipeline did not curate directions.

1. 4-Maleylacetoacetate cis-trans-isomerase (MNXR3379_i), EC 5.2.1.2
   4-maleylacetoacetate ⇌ 4-fumarylacetoacetate(2-)  (intracellular)
   Genes: NEMVE_v1g186779

2. 4-fumarylacetoacetate fumarylhydrolase (MNXR2339_i), EC 3.7.1.2
   H2O + 4-fumarylacetoacetate(2-) ⇌ H(+) + acetoacetate + fumarate(2-)  (intracellular)
   Genes: NEMVE_v1g241460

3. Homogentisate:oxygen 1,2-oxidoreductase (decyclizing) (MNXR2959_i), EC 1.13.11.5
   H(+) + 4-maleylacetoacetate ⇌ homogentisate + dioxygen  (intracellular)
   Genes: NEMVE_v1g239778

4. 2-phenylacetamide amidohydrolase (MNXR706_i), EC 3.5.1.4
   H(+) + H2O + 2-phenylacetamide ⇌ H(+) + NH4(+) + phenylacetate  (intracellular)
   Genes: NEMVE_v1g114332